Coenzyme A biosynthesis in Parageobacillus galactosidasius

Class: Cofactor biosynthesis. Proteins placed by automatic annotation (unreviewed entries).

Sub-pathway: CoA from (R)-pantothenate
Step 1 of 5: pantothenate kinase (EC 2.7.1.33). Genes: coaX (B9L23_00250, A0A226QPG0)
  (R)-pantothenate + ATP = (R)-4'-phosphopantothenate + ADP + H(+) [RHEA:16373]
Step 3 of 5: phosphopantothenoylcysteine decarboxylase (EC 4.1.1.36); phosphopantothenate--cysteine ligase (CTP) (EC 6.3.2.5). Genes: coaBC (B9L23_06145, A0A226QRX8)
  N-[(R)-4-phosphopantothenoyl]-L-cysteine + H(+) = (R)-4'-phosphopantetheine + CO2 [RHEA:16793]
  (R)-4'-phosphopantothenate + L-cysteine + CTP = N-[(R)-4-phosphopantothenoyl]-L-cysteine + CMP + diphosphate + H(+) [RHEA:19397]
Step 4 of 5: pantetheine-phosphate adenylyltransferase (EC 2.7.7.3). Genes: coaD (B9L23_05850, A0A226QPI8)
  (R)-4'-phosphopantetheine + ATP + H(+) = 3'-dephospho-CoA + diphosphate [RHEA:19801]
Step 5 of 5: dephospho-CoA kinase (EC 2.7.1.24). Genes: coaE (B9L23_15980, A0A226QJW7)
  3'-dephospho-CoA + ATP = ADP + CoA + H(+) [RHEA:18245]
